Organism: Paraburkholderia sartisoli. Proteins placed by automatic annotation (unreviewed entries).

Sub-pathway: malonyl-CoA from acetyl-CoA
Step 1 of 1: biotin carboxylase (EC 6.3.4.14). Genes: SAMN05192564_11462 (A0A1H4HUA1)
  N(6)-biotinyl-L-lysyl-[protein] + hydrogencarbonate + ATP = N(6)-carboxybiotinyl-L-lysyl-[protein] + ADP + phosphate + H(+) [RHEA:13501]
Step 1 of 1: acetyl-CoA carboxytransferase (EC 2.1.3.15). Genes: accA (SAMN05192564_1011302, A0A1H4ASV8), accD (SAMN05192564_108203, A0A1H4HEQ3)
  N(6)-carboxybiotinyl-L-lysyl-[protein] + acetyl-CoA = N(6)-biotinyl-L-lysyl-[protein] + malonyl-CoA [RHEA:54728]

Pathway: malonyl-CoA biosynthesis (lipid metabolism) in Paraburkholderia sartisoli.
